chlorogenic acid biosynthesis I

Organism: Zea mays Ms71
Source: MaizeGDB_E2P2_Ms71 E2P2 pathway table (computationally predicted pathway/genome database)

Identifier: PWY-6039
Pathway class: Cinnamate Biosynthesis
Linked pathways: (E)-4-coumaroyl-CoA -> phenylpropanoid biosynthesis, initial reactions
Evidence in the reference record: computational

Summary (from the reference record of this pathway):
Chlorogenic acids (CGAs) are a group of soluble phenolic compounds that are produced by a variety of plants, including Coffea canephora (robusta coffee). CGAs include esters formed between certain hydroxycinnamic acids and quinate or its derivative shikimate. The most common CGA compound is 5-caffeoylquinate (5-CQA) [PMID 17333503]. Other main groups of CGAs identified in green coffee beans include other CQA isomers, as well as dicaffeoylquinic and feruloylquinic acid isomers [PMID 12861362]. CGAs fulfil various physiological roles in plants. For example, they are known to be involved in the protection of plants from abiotic stresses such as UV damage and in increased resistance to bacterial infections [PMID 15107863]. Biosynthesis of 5-CQA can be catalyzed by the cytochrome P450 enzyme, CYP98A36. However, that enzyme can only hydroxylate the chlorogenic acid precursor 4-coumaroyl quinate. Another enzyme, CYP98A35, is able to metabolize both 4-coumaroyl quinate and 4-coumaroylshikimate with the same efficiency. CGA biosynthesis and accumulation occurred mainly in the shoot tip and in the phloem of the vascular bundles. The biosynthetic activity of chlorogenic acids was clearly reduced in ripening and ripe seeds, especially in Coffea canephora [PMID 18069248]. An alternate pathway for CGA biosynthesis is described in chlorogenic acid biosynthesis II.

Reaction steps:
1. L-quinate + (E)-4-coumaroyl-CoA => trans-5-O-(4-coumaroyl)-D-quinate + coenzyme A (EC 2.3.1.133; RXN-2601)
   enzyme: shikimate O-hydroxycinnamoyltransferase, encoded by Zm00035ab040160, Zm00035ab080400, Zm00035ab100450, Zm00035ab127640, Zm00035ab127690, Zm00035ab127700, Zm00035ab128590, Zm00035ab128630, Zm00035ab128640, Zm00035ab192160, Zm00035ab255830, Zm00035ab267830, Zm00035ab277790
2. shikimate + (E)-4-coumaroyl-CoA => 4-coumaroylshikimate + coenzyme A (EC 2.3.1.133; 2.3.1.133-RXN)
   enzyme: shikimate O-hydroxycinnamoyltransferase, encoded by Zm00035ab040160, Zm00035ab080400, Zm00035ab100450, Zm00035ab127640, Zm00035ab127690, Zm00035ab127700, Zm00035ab128590, Zm00035ab128630, Zm00035ab128640, Zm00035ab192160, Zm00035ab255830, Zm00035ab267830, Zm00035ab277790
3. 4-coumaroylshikimate + NADPH + dioxygen + H+ => 5-O-caffeoylshikimate + NADP+ + H2O (EC 1.14.13.36; RXN-2581)
   no enzyme is linked to this step in the database
4. 5-O-caffeoylshikimate + coenzyme A => (E)-caffeoyl-CoA + shikimate (EC 2.3.1; RXN-2621)
   no enzyme is linked to this step in the database
5. H+ + trans-5-O-(4-coumaroyl)-D-quinate + dioxygen + NADPH => chlorogenate + H2O + NADP+ (EC 1.14.13.36; 1.14.13.36-RXN)
   no enzyme is linked to this step in the database
   follows step 1
6. chlorogenate + coenzyme A <=> (E)-caffeoyl-CoA + L-quinate (EC 2.3.1; RXN-2622)
   no enzyme is linked to this step in the database
7. S-adenosyl-L-methionine + (E)-caffeoyl-CoA => H+ + feruloyl-CoA + S-adenosyl-L-homocysteine (EC 2.1.1.104; CAFFEOYL-COA-O-METHYLTRANSFERASE-RXN)
   enzyme: caffeoyl-CoA O-methyltransferase, encoded by Zm00035ab104190, Zm00035ab205840, Zm00035ab281750, Zm00035ab389660, Zm00035ab432270
   follows step 4

Genes (18): Zm00035ab040160, Zm00035ab080400, Zm00035ab100450, Zm00035ab127640, Zm00035ab127690, Zm00035ab127700, Zm00035ab128590, Zm00035ab128630, Zm00035ab128640, Zm00035ab192160, Zm00035ab255830, Zm00035ab267830, Zm00035ab277790, Zm00035ab104190, Zm00035ab205840, Zm00035ab281750, Zm00035ab389660, Zm00035ab432270
